IMP biosynthesis via salvage pathway in Enterococcus quebecensis

Class: Purine metabolism. Proteins placed by automatic annotation (unreviewed entries).

Sub-pathway: IMP from hypoxanthine
Step 1 of 1: hypoxanthine phosphoribosyltransferase (EC 2.4.2.8). Genes: BCR23_10950 (A0A1E5GRK1)
  GMP + diphosphate = guanine + 5-phospho-alpha-D-ribose 1-diphosphate [RHEA:25424]
  IMP + diphosphate = hypoxanthine + 5-phospho-alpha-D-ribose 1-diphosphate [RHEA:17973]
